AGORA2 Yersinia kristensenii Y231: Nucleotide salvage pathway
Organism: Yersinia kristensenii Y231
4 reactions and 4 genes.

reaction | equation | compartment | EC | gene rule | PMID
Adenine Phosphoribosyltransferase | Adenine + 5-Phospho-alpha-D-ribose 1-diphosphate => AMP + Diphosphate | cytosol | 2.4.2.7, 2.4.2.8 | Yersinia_kristensenii_Y231__.RAST.CDS.3833 | -
Guanine Phosphoribosyltransferase | Guanine + 5-Phospho-alpha-D-ribose 1-diphosphate => GMP + Diphosphate | cytosol | 2.4.2.22, 2.4.2.7, 2.4.2.8 | Yersinia_kristensenii_Y231__.RAST.CDS.1802 or Yersinia_kristensenii_Y231__.RAST.CDS.3712 | -
Hypoxanthine Phosphoribosyltransferase (Hypoxanthine) | Hypoxanthine + 5-Phospho-alpha-D-ribose 1-diphosphate => IMP + Diphosphate | cytosol | 2.4.2.8 | Yersinia_kristensenii_Y231__.RAST.CDS.1802 | -
uracil phosphoribosyltransferase | 5-Phospho-alpha-D-ribose 1-diphosphate + uracil => Diphosphate + UMP | cytosol | 2.4.2.9 | Yersinia_kristensenii_Y231__.RAST.CDS.1406 and unknown gene | -